Riboflavin biosynthesis in Actinomadura citrea

Class: Cofactor biosynthesis. Proteins placed by automatic annotation (unreviewed entries).

Sub-pathway: 2-hydroxy-3-oxobutyl phosphate from D-ribulose 5-phosphate
Step 1 of 1: 3,4-dihydroxy-2-butanone-4-phosphate synthase (EC 4.1.99.12); GTP cyclohydrolase II (EC 3.5.4.25). Genes: ribBA (BJ999_002925, A0A7Y9G9X2)
  D-ribulose 5-phosphate = (2S)-2-hydroxy-3-oxobutyl phosphate + formate + H(+) [RHEA:18457]
  GTP + 4 H2O = 2,5-diamino-6-hydroxy-4-(5-phosphoribosylamino)-pyrimidine + formate + 2 phosphate + 3 H(+) [RHEA:23704]

Sub-pathway: 5-amino-6-(D-ribitylamino)uracil from GTP
Step 1 of 4: GTP cyclohydrolase II (EC 3.5.4.25). Genes: ribA (BJ999_005943, A0A7Y9GFR6)
  GTP + 4 H2O = 2,5-diamino-6-hydroxy-4-(5-phosphoribosylamino)-pyrimidine + formate + 2 phosphate + 3 H(+) [RHEA:23704]

Sub-pathway: riboflavin from 2-hydroxy-3-oxobutyl phosphate and 5-amino-6-(D-ribitylamino)uracil
Step 1 of 2: 6,7-dimethyl-8-ribityllumazine synthase (EC 2.5.1.78). Genes: ribH (BJ999_002926, A0A7Y9G9W0)
  (2S)-2-hydroxy-3-oxobutyl phosphate + 5-amino-6-(D-ribitylamino)uracil = 6,7-dimethyl-8-(1-D-ribityl)lumazine + phosphate + 2 H2O + H(+) [RHEA:26152]
